# Phagosome - Malassezia japonica
KEGG pathway mjp04145
Organism: Malassezia japonica (Eukaryotes > Fungi > Basidiomycetes > Malasseziomycetes)
Genes are placed on KEGG's reference pathway by orthology. The organism may not use every step.
Only part of this genome's gene assignments is listed here.
Class: Cellular Processes > Transport and catabolism

Phagocytosis is the process of taking in relatively large particles by a cell, and is a central mechanism in the tissue remodeling, inflammation, and defense against infectious agents. A phagosome is formed when the specific receptors on the phagocyte surface recognize ligands on the particle surface. After formation, nascent phagosomes progressively acquire digestive characteristics. This maturation of phagosomes involves regulated interaction with the other membrane organelles, including recycling endosomes, late endosomes and lysosomes. The fusion of phagosomes and lysosomes releases toxic products that kill most bacteria and degrade them into fragments. However, some bacteria have strategies to escape the bactericidal mechanisms associated with phagocytosis and survive within host phagocytes.

Interactions and regulation (reference wiring, genes placed by orthology):
YPT52 binds VPS34.
The complex of MJAP1_003644 + GTP14 binds the complex of TUB1 + TUB2.
TUB1 binds TUB2.

Genes:
VPS34 (85225954): phosphatidylinositol 3-kinase [K00914; EC 2.7.1.137]
VMA13 (85224680): V-type H+-transporting ATPase subunit H [K02144]
VMA2 (85223757): V-type H+-transporting ATPase subunit B [K02147]
VMA4 (85224625): V-type H+-transporting ATPase subunit E [K02150]
VMA9 (85224217): V-type H+-transporting ATPase subunit e [K02153]
MJAP1_000281 (85223930): V-type H+-transporting ATPase subunit a [K02154]
VMA16 (85226318): V-type H+-transporting ATPase 21kDa proteolipid subunit [K03661]
TUB1 (85226455): tubulin alpha [K07374]
TUB2 (85225304): tubulin beta [K07375]
YPT52 (85225799): Ras-related protein Rab-5B [K07888]
GTP14 (85226368): Ras-related protein Rab-7A [K07897; EC 3.6.5.2]
MJAP1_003644 (85227295): dynein cytoplasmic 1 intermediate chain [K10415]
SEC61 (85226118): protein transport protein SEC61 subunit alpha [K10956]
MJAP1_004304 (85227955): Rab5 GDP/GTP exchange factor [K20131]
VPS11 (85226358): vacuolar protein sorting-associated protein 11 [K20179]
vps16 (85224612): vacuolar protein sorting-associated protein 16 [K20180]
VPS33 (85224242): vacuolar protein sorting-associated protein 33A [K20182]
VPS41 (85227817): vacuolar protein sorting-associated protein 41 [K20184]
